# Glycerolipid metabolism - Pseudonocardia broussonetiae
KEGG pathway pbro00561
Organism: Pseudonocardia broussonetiae (Prokaryotes > Bacteria > Actinomycetota > Pseudonocardia)
The steps and any description are KEGG's general ones. This genome's genes are matched to them by orthology.
Class: Metabolism > Lipid metabolism

[Reactions]
- sn-Glycerol 3-phosphate => 1-Acyl-sn-glycerol 3-phosphate. sn-Glycerol 3-phosphate + Acyl-CoA <=> 1-Acyl-sn-glycerol 3-phosphate + CoA (R00851, EC 2.3.1.15). Catalysed by glycerol-3-phosphate O-acyltransferase: HOP40_23060.
- 1-Acyl-sn-glycerol 3-phosphate => Phosphatidate. Phosphatidate + CoA <=> 1-Acyl-sn-glycerol 3-phosphate + Acyl-CoA (R02241, EC 2.3.1.51). Catalysed by 1-acyl-sn-glycerol-3-phosphate acyltransferase: HOP40_08825, HOP40_15255, HOP40_27560, HOP40_30515.
- 1,2-Diacyl-sn-glycerol => Triacylglycerol. Triacylglycerol + CoA <=> 1,2-Diacyl-sn-glycerol + Acyl-CoA (R02251, EC 2.3.1.20). Catalysed by wax synthase / diacylglycerol O-acyltransferase: HOP40_13755, HOP40_18685, HOP40_29730.
- 1-Acylglycerol => Glycerol. 1-Acylglycerol + H2O <=> Glycerol + Fatty acid (R01351, EC 3.1.1.23). Catalysed by acylglycerol lipase: HOP40_05220.
- sn-Glycerol 3-phosphate => Glycerol. sn-Glycerol 3-phosphate + H2O <=> Glycerol + Orthophosphate (R00841, EC 3.1.3.21). Catalysed by glycerol-1-phosphatase: HOP40_27655.
- Glycerol => sn-Glycerol 3-phosphate. ATP + Glycerol <=> ADP + sn-Glycerol 3-phosphate (R00847, EC 2.7.1.30). Catalysed by glycerol kinase: glpK (HOP40_00715), glpK (HOP40_00730).
- 1,2-Diacyl-sn-glycerol => Phosphatidate. ATP + 1,2-Diacyl-sn-glycerol <=> ADP + Phosphatidate (R02240, EC 2.7.1.107). Catalysed by diacylglycerol kinase (ATP): HOP40_25845.
- D-Glyceraldehyde <=> D-Glycerate. D-Glyceraldehyde + NAD+ + H2O <=> D-Glycerate + NADH + H+ (R01752, EC 1.2.1.3). Catalysed by aldehyde dehydrogenase (NAD+): HOP40_12855, HOP40_15695, HOP40_18120, HOP40_21530, HOP40_27515, HOP40_32730.
- D-Glycerate => 2-Phospho-D-glycerate. D-Glycerate + ATP <=> 2-Phospho-D-glycerate + ADP (R08572, EC 2.7.1.165). Catalysed by glycerate 2-kinase: HOP40_18890, HOP40_22225.
- Glycerol <=> D-Glyceraldehyde. Glycerol + NADP+ <=> D-Glyceraldehyde + NADPH + H+ (R01041, EC 1.1.1.2). Catalysed by alcohol dehydrogenase (NADP+): HOP40_19185.
